Organism: Mycolicibacterium brumae. Proteins placed by automatic annotation (unreviewed entries).

Sub-pathway: AMP from IMP
Step 1 of 2: adenylosuccinate synthase (EC 6.3.4.4). Genes: purA (CQY22_000075, A0A2G5PGH6)
  IMP + L-aspartate + GTP = N(6)-(1,2-dicarboxyethyl)-AMP + GDP + phosphate + 2 H(+) [RHEA:15753]
Step 2 of 2: adenylosuccinate lyase (EC 4.3.2.2). Genes: CQY22_016900 (A0A2G5P4W2)
  N(6)-(1,2-dicarboxyethyl)-AMP = fumarate + AMP [RHEA:16853]
  (2S)-2-[5-amino-1-(5-phospho-beta-D-ribosyl)imidazole-4-carboxamido]succinate = 5-amino-1-(5-phospho-beta-D-ribosyl)imidazole-4-carboxamide + fumarate [RHEA:23920]

Pathway: AMP biosynthesis via de novo pathway (purine metabolism) in Mycolicibacterium brumae.
